Organism: Gracilibacillus salitolerans. Proteins placed by automatic annotation (unreviewed entries).

Sub-pathway: D-ribose 5-phosphate from beta-D-ribopyranose
Step 1 of 2: D-ribose pyranase (EC 5.4.99.62). Genes: rbsD (GI584_19670, A0A5Q2TME4)
  beta-D-ribopyranose = beta-D-ribofuranose [RHEA:25432]
Step 2 of 2: ribokinase (EC 2.7.1.15). Genes: rbsK (GI584_03795, A0A5Q2TGF0), rbsK (GI584_20340, A0A5Q2TN75), rbsK (GI584_19675, A0A5Q2TQY1)
  D-ribose + ATP = D-ribose 5-phosphate + ADP + H(+) [RHEA:13697]

Pathway: D-ribose degradation (carbohydrate metabolism) in Gracilibacillus salitolerans.
